# Sevir.2G294300 targets

Organism: Setaria viridis
Source: PlantRegMap
Method: promoter scan with the factor's binding motif, no further support

Genes with the motif in their promoter (492):
Sevir.1G016400 Sevir.1G019700 Sevir.1G022100 Sevir.1G032200 Sevir.1G052200 Sevir.1G055700 Sevir.1G061700 Sevir.1G064100 Sevir.1G071100 Sevir.1G073800 Sevir.1G076600 Sevir.1G092300 Sevir.1G096500 Sevir.1G108600 Sevir.1G125000 Sevir.1G156300 Sevir.1G157000 Sevir.1G166900 Sevir.1G171000 Sevir.1G172700 Sevir.1G172800 Sevir.1G184900 Sevir.1G191400 Sevir.1G197100 Sevir.1G201000
Sevir.1G209900 Sevir.1G211700 Sevir.1G215200 Sevir.1G217800 Sevir.1G224500 Sevir.1G224600 Sevir.1G240200 Sevir.1G244700 Sevir.1G246600 Sevir.1G247900 Sevir.1G262800 Sevir.1G273600 Sevir.1G273700 Sevir.1G276000 Sevir.1G286900 Sevir.1G290100 Sevir.1G290900 Sevir.1G311800 Sevir.1G335900 Sevir.1G339100 Sevir.1G341500 Sevir.1G346800 Sevir.1G358600 Sevir.1G361600 Sevir.1G372400
Sevir.2G003400 Sevir.2G003500 Sevir.2G004200 Sevir.2G005200 Sevir.2G008700 Sevir.2G012900 Sevir.2G016300 Sevir.2G046500 Sevir.2G061200 Sevir.2G067100 Sevir.2G070000 Sevir.2G092600 Sevir.2G097600 Sevir.2G107300 Sevir.2G110800 Sevir.2G112600 Sevir.2G123300 Sevir.2G140800 Sevir.2G147300 Sevir.2G150800 Sevir.2G151400 Sevir.2G155600 Sevir.2G155800 Sevir.2G158900 Sevir.2G166900
Sevir.2G172100 Sevir.2G224700 Sevir.2G226600 Sevir.2G249100 Sevir.2G250100 Sevir.2G256300 Sevir.2G269100 Sevir.2G278600 Sevir.2G292400 Sevir.2G297500 Sevir.2G305900 Sevir.2G306500 Sevir.2G308900 Sevir.2G310100 Sevir.2G310200 Sevir.2G315400 Sevir.2G320900 Sevir.2G327300 Sevir.2G333800 Sevir.2G334200 Sevir.2G335100 Sevir.2G339700 Sevir.2G351400 Sevir.2G384000 Sevir.2G401700
Sevir.2G412700 Sevir.2G413900 Sevir.2G414600 Sevir.2G417400 Sevir.2G419400 Sevir.2G428900 Sevir.2G434200 Sevir.2G436500 Sevir.2G438200 Sevir.2G438700 Sevir.2G445500 Sevir.2G449100 Sevir.3G004400 Sevir.3G008300 Sevir.3G010200 Sevir.3G016000 Sevir.3G022800 Sevir.3G027200 Sevir.3G028000 Sevir.3G032200 Sevir.3G044400 Sevir.3G059700 Sevir.3G080600 Sevir.3G085500 Sevir.3G121000
Sevir.3G121800 Sevir.3G121900 Sevir.3G124700 Sevir.3G189000 Sevir.3G191900 Sevir.3G195600 Sevir.3G197400 Sevir.3G197900 Sevir.3G198500 Sevir.3G200300 Sevir.3G200900 Sevir.3G206200 Sevir.3G222500 Sevir.3G235300 Sevir.3G239900 Sevir.3G242600 Sevir.3G248200 Sevir.3G258800 Sevir.3G275700 Sevir.3G278900 Sevir.3G282800 Sevir.3G290400 Sevir.3G298200 Sevir.3G302600 Sevir.3G303700
Sevir.3G312400 Sevir.3G327200 Sevir.3G333200 Sevir.3G334100 Sevir.3G335600 Sevir.3G336300 Sevir.3G381900 Sevir.3G383700 Sevir.3G389000 Sevir.3G391100 Sevir.3G407000 Sevir.3G416700 Sevir.3G420700 Sevir.3G426000 Sevir.3G426800 Sevir.4G001700 Sevir.4G006000 Sevir.4G018500 Sevir.4G030400 Sevir.4G036200 Sevir.4G045100 Sevir.4G062600 Sevir.4G071500 Sevir.4G078900 Sevir.4G080300
Sevir.4G103900 Sevir.4G104300 Sevir.4G105000 Sevir.4G115500 Sevir.4G116500 Sevir.4G117200 Sevir.4G121500 Sevir.4G126100 Sevir.4G134300 Sevir.4G134500 Sevir.4G136700 Sevir.4G144600 Sevir.4G150300 Sevir.4G152600 Sevir.4G160300 Sevir.4G163600 Sevir.4G186700 Sevir.4G189000 Sevir.4G193300 Sevir.4G210400 Sevir.4G211300 Sevir.4G230500 Sevir.4G231700 Sevir.4G236000 Sevir.4G244100
Sevir.4G244200 Sevir.4G250300 Sevir.4G264400 Sevir.4G272600 Sevir.4G277100 Sevir.4G277300 Sevir.4G280500 Sevir.4G284100 Sevir.4G286800 Sevir.4G287300 Sevir.4G287500 Sevir.4G291400 Sevir.4G298200 Sevir.4G303400 Sevir.4G303500 Sevir.5G005800 Sevir.5G011100 Sevir.5G014400 Sevir.5G025500 Sevir.5G026100 Sevir.5G031800 Sevir.5G037800 Sevir.5G046500 Sevir.5G052100 Sevir.5G054600
Sevir.5G076900 Sevir.5G083800 Sevir.5G086300 Sevir.5G097600 Sevir.5G113100 Sevir.5G115700 Sevir.5G122000 Sevir.5G122700 Sevir.5G131100 Sevir.5G144300 Sevir.5G145600 Sevir.5G148700 Sevir.5G150300 Sevir.5G150400 Sevir.5G151200 Sevir.5G152600 Sevir.5G154900 Sevir.5G156700 Sevir.5G160700 Sevir.5G164200 Sevir.5G174300 Sevir.5G174700 Sevir.5G177300 Sevir.5G227700 Sevir.5G230900
Sevir.5G246800 Sevir.5G247300 Sevir.5G247400 Sevir.5G257300 Sevir.5G258200 Sevir.5G272700 Sevir.5G285300 Sevir.5G300700 Sevir.5G309600 Sevir.5G321100 Sevir.5G323300 Sevir.5G339000 Sevir.5G342400 Sevir.5G362700 Sevir.5G367000 Sevir.5G378900 Sevir.5G405600 Sevir.5G407900 Sevir.5G430100 Sevir.5G443600 Sevir.5G474600 Sevir.6G002600 Sevir.6G003200 Sevir.6G003300 Sevir.6G005900
Sevir.6G006000 Sevir.6G006700 Sevir.6G015000 Sevir.6G015600 Sevir.6G027100 Sevir.6G034400 Sevir.6G040900 Sevir.6G041200 Sevir.6G044900 Sevir.6G051300 Sevir.6G062500 Sevir.6G072600 Sevir.6G074600 Sevir.6G079100 Sevir.6G082700 Sevir.6G084400 Sevir.6G102200 Sevir.6G115000 Sevir.6G119100 Sevir.6G121400 Sevir.6G122900 Sevir.6G127500 Sevir.6G136300 Sevir.6G141900 Sevir.6G143800
Sevir.6G146400 Sevir.6G150700 Sevir.6G151000 Sevir.6G156100 Sevir.6G181200 Sevir.6G193100 Sevir.6G193800 Sevir.6G194800 Sevir.6G216500 Sevir.6G218500 Sevir.6G219200 Sevir.6G221300 Sevir.6G223800 Sevir.6G232500 Sevir.6G245600 Sevir.6G249300 Sevir.6G255000 Sevir.7G011800 Sevir.7G014300 Sevir.7G025500 Sevir.7G029500 Sevir.7G029700 Sevir.7G030100 Sevir.7G041200 Sevir.7G046200
Sevir.7G047500 Sevir.7G060200 Sevir.7G073200 Sevir.7G075500 Sevir.7G078700 Sevir.7G085600 Sevir.7G095900 Sevir.7G102400 Sevir.7G105600 Sevir.7G109500 Sevir.7G133700 Sevir.7G139600 Sevir.7G142900 Sevir.7G144800 Sevir.7G148300 Sevir.7G156300 Sevir.7G156900 Sevir.7G166900 Sevir.7G172800 Sevir.7G174000 Sevir.7G174100 Sevir.7G179300 Sevir.7G195300 Sevir.7G205100 Sevir.7G207900
Sevir.7G226000 Sevir.7G227000 Sevir.7G232900 Sevir.7G235000 Sevir.7G243300 Sevir.7G260100 Sevir.7G264100 Sevir.7G270600 Sevir.7G273700 Sevir.7G282800 Sevir.7G285000 Sevir.7G286100 Sevir.7G287900 Sevir.7G298300 Sevir.7G311800 Sevir.7G318200 Sevir.7G321500 Sevir.7G330400 Sevir.7G331100 Sevir.7G335200 Sevir.8G014000 Sevir.8G015000 Sevir.8G028800 Sevir.8G030000 Sevir.8G045400
Sevir.8G047600 Sevir.8G056100 Sevir.8G058000 Sevir.8G059500 Sevir.8G063400 Sevir.8G079100 Sevir.8G081300 Sevir.8G090000 Sevir.8G102300 Sevir.8G105900 Sevir.8G114500 Sevir.8G118400 Sevir.8G120900 Sevir.8G127500 Sevir.8G133700 Sevir.8G140300 Sevir.8G141700 Sevir.8G145600 Sevir.8G148400 Sevir.8G153300 Sevir.8G162000 Sevir.8G163600 Sevir.8G165800 Sevir.8G165900 Sevir.8G172600
Sevir.8G190800 Sevir.8G205900 Sevir.8G209200 Sevir.8G226600 Sevir.8G233300 Sevir.8G238600 Sevir.8G245600 Sevir.8G257200 Sevir.8G259600 Sevir.9G002200 Sevir.9G005500 Sevir.9G010100 Sevir.9G011600 Sevir.9G015600 Sevir.9G036300 Sevir.9G038800 Sevir.9G047600 Sevir.9G049100 Sevir.9G064600 Sevir.9G064700 Sevir.9G065400 Sevir.9G071000 Sevir.9G075000 Sevir.9G093400 Sevir.9G094000
Sevir.9G095100 Sevir.9G105100 Sevir.9G110900 Sevir.9G124800 Sevir.9G127200 Sevir.9G141500 Sevir.9G161500 Sevir.9G161800 Sevir.9G170500 Sevir.9G172100 Sevir.9G178200 Sevir.9G186200 Sevir.9G194500 Sevir.9G198900 Sevir.9G201200 Sevir.9G209000 Sevir.9G219700 Sevir.9G221500 Sevir.9G222000 Sevir.9G229900 Sevir.9G239300 Sevir.9G263100 Sevir.9G280700 Sevir.9G288300 Sevir.9G304200
Sevir.9G316700 Sevir.9G320200 Sevir.9G327300 Sevir.9G330500 Sevir.9G333800 Sevir.9G346900 Sevir.9G352900 Sevir.9G368500 Sevir.9G374900 Sevir.9G375500 Sevir.9G383200 Sevir.9G397800 Sevir.9G398900 Sevir.9G412400 Sevir.9G414500 Sevir.9G414700 Sevir.9G421900 Sevir.9G423700 Sevir.9G428500 Sevir.9G431800 Sevir.9G441800 Sevir.9G441900 Sevir.9G442500 Sevir.9G463100 Sevir.9G479300
Sevir.9G479800 Sevir.9G501300 Sevir.9G510200 Sevir.9G513100 Sevir.9G513200 Sevir.9G514900 Sevir.9G539200 Sevir.9G545100 Sevir.9G551800 Sevir.9G557900 Sevir.9G561900 Sevir.9G564100 Sevir.9G566700 Sevir.9G566800 Sevir.9G567500 Sevir.J016200 Sevir.J016300
